Organism: Aquirhabdus parva. Proteins placed by automatic annotation (unreviewed entries).

Sub-pathway: L-ornithine and urea from L-arginine
Step 1 of 1: arginase (EC 3.5.3.1). Genes: rocF (HYN46_13030, A0A345P8R0)
  L-arginine + H2O = urea + L-ornithine [RHEA:20569]

Pathway: urea cycle (nitrogen metabolism) in Aquirhabdus parva.
